A KEGG organism pathway
Organism: Salinivibrio proteolyticus (Prokaryotes > Bacteria > other Gammaproteobacteria > Salinivibrio)
Derived from the reference map by orthology, which does not show that the pathway is active here.

Reaction sequence 1
Step 1: 5-Phospho-alpha-D-ribose 1-diphosphate + L-Glutamine => 5-Phosphoribosylamine. 5-Phosphoribosylamine + Diphosphate + L-Glutamate <=> L-Glutamine + 5-Phospho-alpha-D-ribose 1-diphosphate + H2O (R01072, EC 2.4.2.14). Catalysed by amidophosphoribosyltransferase: purF (N7E60_10475).
Step 2: 5-Phosphoribosylamine => 5'-Phosphoribosylglycinamide. ATP + 5-Phosphoribosylamine + Glycine <=> ADP + Orthophosphate + 5'-Phosphoribosylglycinamide (R04144, EC 6.3.4.13). Catalysed by phosphoribosylamine---glycine ligase: purD (N7E60_13125).
Step 3: 5'-Phosphoribosylglycinamide => 5'-Phosphoribosyl-N-formylglycinamide. 10-Formyltetrahydrofolate + 5'-Phosphoribosylglycinamide <=> Tetrahydrofolate + 5'-Phosphoribosyl-N-formylglycinamide (R04325, EC 2.1.2.2). Catalysed by phosphoribosylglycinamide formyltransferase 1: purN (N7E60_03695).
Step 4: 5'-Phosphoribosyl-N-formylglycinamide => 2-(Formamido)-N1-(5'-phosphoribosyl)acetamidine. ATP + 5'-Phosphoribosyl-N-formylglycinamide + L-Glutamine + H2O <=> ADP + Orthophosphate + 2-(Formamido)-N1-(5'-phosphoribosyl)acetamidine + L-Glutamate (R04463, EC 6.3.5.3). Catalysed by phosphoribosylformylglycinamidine synthase: purL (N7E60_11005).
Step 5: 2-(Formamido)-N1-(5'-phosphoribosyl)acetamidine => Aminoimidazole ribotide. ATP + 2-(Formamido)-N1-(5'-phosphoribosyl)acetamidine <=> ADP + Orthophosphate + Aminoimidazole ribotide (R04208, EC 6.3.3.1). Catalysed by phosphoribosylformylglycinamidine cyclo-ligase: purM (N7E60_03700).
Step 6: Aminoimidazole ribotide => 5-Carboxyamino-1-(5-phospho-D-ribosyl)imidazole. ATP + Aminoimidazole ribotide + HCO3- <=> ADP + Orthophosphate + 5-Carboxyamino-1-(5-phospho-D-ribosyl)imidazole (R07404, EC 6.3.4.18). Catalysed by 5-(carboxyamino)imidazole ribonucleotide synthase: N7E60_13750.
Step 7: 5-Carboxyamino-1-(5-phospho-D-ribosyl)imidazole <=> 1-(5-Phospho-D-ribosyl)-5-amino-4-imidazolecarboxylate (R07405, EC 5.4.99.18). Catalysed by 5-(carboxyamino)imidazole ribonucleotide mutase: purE (N7E60_13745).
Step 8: 1-(5-Phospho-D-ribosyl)-5-amino-4-imidazolecarboxylate <=> 1-(5'-Phosphoribosyl)-5-amino-4-(N-succinocarboxamide)-imidazole. ATP + 1-(5-Phospho-D-ribosyl)-5-amino-4-imidazolecarboxylate + L-Aspartate <=> ADP + Orthophosphate + 1-(5'-Phosphoribosyl)-5-amino-4-(N-succinocarboxamide)-imidazole (R04591, EC 6.3.2.6). Catalysed by phosphoribosylaminoimidazole-succinocarboxamide synthase: N7E60_03975.
Step 9: 1-(5'-Phosphoribosyl)-5-amino-4-(N-succinocarboxamide)-imidazole <=> 1-(5'-Phosphoribosyl)-5-amino-4-imidazolecarboxamide. 1-(5'-Phosphoribosyl)-5-amino-4-(N-succinocarboxamide)-imidazole <=> Fumarate + 1-(5'-Phosphoribosyl)-5-amino-4-imidazolecarboxamide (R04559, EC 4.3.2.2). Catalysed by adenylosuccinate lyase: purB (N7E60_09940).
Step 10: 1-(5'-Phosphoribosyl)-5-amino-4-imidazolecarboxamide => 1-(5'-Phosphoribosyl)-5-formamido-4-imidazolecarboxamide. 10-Formyltetrahydrofolate + 1-(5'-Phosphoribosyl)-5-amino-4-imidazolecarboxamide <=> Tetrahydrofolate + 1-(5'-Phosphoribosyl)-5-formamido-4-imidazolecarboxamide (R04560, EC 2.1.2.3). Catalysed by phosphoribosylaminoimidazolecarboxamide formyltransferase / IMP cyclohydrolase: purH (N7E60_13120).
Step 11: 1-(5'-Phosphoribosyl)-5-formamido-4-imidazolecarboxamide <=> IMP. IMP + H2O <=> 1-(5'-Phosphoribosyl)-5-formamido-4-imidazolecarboxamide (R01127, EC 3.5.4.10). Catalysed by phosphoribosylaminoimidazolecarboxamide formyltransferase / IMP cyclohydrolase: purH.

Reaction sequence 2
Step 1: IMP => Xanthosine 5'-phosphate. IMP + NAD+ + H2O <=> Xanthosine 5'-phosphate + NADH + H+ (R01130, EC 1.1.1.205). Catalysed by IMP dehydrogenase: guaB (N7E60_11080).
Step 2: Xanthosine 5'-phosphate => GMP. ATP + Xanthosine 5'-phosphate + Ammonia <=> AMP + Diphosphate + GMP (R01230, EC 6.3.5.2). Catalysed by GMP synthase (glutamine-hydrolysing): guaA (N7E60_11075), N7E60_15095. Alternatively: ATP + Xanthosine 5'-phosphate + L-Glutamine + H2O <=> AMP + Diphosphate + GMP + L-Glutamate (R01231, EC 6.3.5.2). Catalysed by GMP synthase (glutamine-hydrolysing): guaA, N7E60_15095.
Step 3: GMP <=> GDP. ATP + GMP <=> ADP + GDP (R00332, EC 2.7.4.8). Catalysed by guanylate kinase: gmk (N7E60_00645).
Step 4: GDP <=> GTP. ATP + GDP <=> ADP + GTP (R00330, EC 2.7.4.6). Catalysed by nucleoside-diphosphate kinase: ndk (N7E60_11130).

Reaction sequence 3
Step 1: IMP => N6-(1,2-Dicarboxyethyl)-AMP. GTP + IMP + L-Aspartate <=> GDP + Orthophosphate + N6-(1,2-Dicarboxyethyl)-AMP (R01135, EC 6.3.4.4). Catalysed by adenylosuccinate synthase: N7E60_12755.
Step 2: N6-(1,2-Dicarboxyethyl)-AMP => AMP. N6-(1,2-Dicarboxyethyl)-AMP <=> Fumarate + AMP (R01083, EC 4.3.2.2). Catalysed by adenylosuccinate lyase: purB.
Step 3: AMP <=> ADP. ATP + AMP <=> 2 ADP (R00127, EC 2.7.4.3). Catalysed by adenylate kinase: adk (N7E60_05000).
Step 4: ADP <=> ATP. ATP + NDP <=> ADP + Nucleoside triphosphate (R00331, EC 2.7.4.6). Catalysed by nucleoside-diphosphate kinase: ndk.

Reaction sequence 4
Step 1: ADP => dADP. dADP + Thioredoxin disulfide + H2O <=> Thioredoxin + ADP (R02017, EC 1.17.4.1). Catalysed by ribonucleoside-diphosphate reductase alpha chain: nrdA (N7E60_05440); ribonucleoside-diphosphate reductase beta chain: nrdB (N7E60_05435).
Step 2: dADP <=> dATP. ATP + dADP <=> ADP + dATP (R01137, EC 2.7.4.6). Catalysed by nucleoside-diphosphate kinase: ndk.
Step 3: New starting compound: GDP => dGDP. dGDP + Thioredoxin disulfide + H2O <=> GDP + Thioredoxin (R02019, EC 1.17.4.1). Catalysed by ribonucleoside-diphosphate reductase alpha chain: nrdA; ribonucleoside-diphosphate reductase beta chain: nrdB.
Step 4: dGDP <=> dGTP. ATP + dGDP <=> ADP + dGTP (R01857, EC 2.7.4.6). Catalysed by nucleoside-diphosphate kinase: ndk.
Step 5: New starting compound: CDP => dCDP. dCDP + Thioredoxin disulfide + H2O <=> Thioredoxin + CDP (R02024, EC 1.17.4.1). Catalysed by ribonucleoside-diphosphate reductase alpha chain: nrdA; ribonucleoside-diphosphate reductase beta chain: nrdB.
Step 6: dCDP => dCTP. ATP + dCDP <=> ADP + dCTP (R02326, EC 2.7.4.6). Catalysed by nucleoside-diphosphate kinase: ndk.
Step 7: New starting compound: UDP => dUDP. dUDP + Thioredoxin disulfide + H2O <=> Thioredoxin + UDP (R02018, EC 1.17.4.1). Catalysed by ribonucleoside-diphosphate reductase alpha chain: nrdA; ribonucleoside-diphosphate reductase beta chain: nrdB.
Step 8: dUDP => dUTP. ATP + dUDP <=> ADP + dUTP (R02331, EC 2.7.4.6). Catalysed by nucleoside-diphosphate kinase: ndk.

Reaction sequence 5 (genes listed for only part of it)
Step 1: AMP => IMP. Reaction R00181. No gene is listed for this step.
Step 2: IMP => Inosine. IMP + H2O <=> Inosine + Orthophosphate (R01126, EC 3.1.3.5). Catalysed by 5'-nucleotidase: N7E60_15840; 5'/3'-nucleotidase: surE (N7E60_02990); 5'-nucleotidase / UDP-sugar diphosphatase: ushA (N7E60_04240).
Step 3: From the substrate of step 1: AMP => Adenosine. AMP + H2O <=> Adenosine + Orthophosphate (R00183, EC 3.1.3.5). Catalysed by 5'-nucleotidase: N7E60_15840; 5'/3'-nucleotidase: surE; 5'-nucleotidase / UDP-sugar diphosphatase: ushA.
Step 4: Adenosine => Inosine. Adenosine + H2O <=> Inosine + Ammonia (R01560, EC 3.5.4.4). Catalysed by adenosine deaminase: add (N7E60_13465); purine-nucleoside/S-methyl-5'-thioadenosine phosphorylase / adenosine deaminase: pgeF (N7E60_01625).
Step 5: Inosine <=> Hypoxanthine. Inosine + Orthophosphate <=> Hypoxanthine + alpha-D-Ribose 1-phosphate (R01863, EC 2.4.2.1). Catalysed by purine-nucleoside phosphorylase: deoD (N7E60_14205); purine-nucleoside/S-methyl-5'-thioadenosine phosphorylase / adenosine deaminase: pgeF.
Step 6: Hypoxanthine => Xanthine. Reaction R01768 or R01769. No gene is listed for this step.
Step 7: Xanthine => Urate. Reaction R02103 or R02107. No gene is listed for this step.

Reaction sequence 6 (genes listed for only part of it)
Step 1: GMP => Guanosine. GMP + H2O <=> Guanosine + Orthophosphate (R01227, EC 3.1.3.5). Catalysed by 5'-nucleotidase: N7E60_15840; 5'/3'-nucleotidase: surE; 5'-nucleotidase / UDP-sugar diphosphatase: ushA.
Step 2: Guanosine <=> Guanine. Guanosine + Orthophosphate <=> Guanine + alpha-D-Ribose 1-phosphate (R02147, EC 2.4.2.1). Catalysed by purine-nucleoside phosphorylase: deoD; purine-nucleoside/S-methyl-5'-thioadenosine phosphorylase / adenosine deaminase: pgeF.
Step 3: Guanine => Xanthine. Reaction R01676. No gene is listed for this step.
Step 4: Xanthine => Urate. Reaction R02103 or R02107. No gene is listed for this step.

Further reactions
  D-Ribose 5-phosphate => 5-Phospho-alpha-D-ribose 1-diphosphate. ATP + D-Ribose 5-phosphate <=> AMP + 5-Phospho-alpha-D-ribose 1-diphosphate (R01049, EC 2.7.6.1). Catalysed by ribose-phosphate pyrophosphokinase: N7E60_04175.
  1-(5'-Phosphoribosyl)-5-amino-4-imidazolecarboxamide <=> 5-Amino-4-imidazolecarboxyamide. 1-(5'-Phosphoribosyl)-5-amino-4-imidazolecarboxamide + Diphosphate <=> 5-Amino-4-imidazolecarboxyamide + 5-Phospho-alpha-D-ribose 1-diphosphate (R04378, EC 2.4.2.7). Catalysed by adenine phosphoribosyltransferase: apt (N7E60_04970).
  AMP => Adenine. AMP + H2O <=> Adenine + D-Ribose 5-phosphate (R00182, EC 3.2.2.4). Catalysed by pyrimidine/purine-5'-nucleotide nucleosidase: ppnN (N7E60_03360).
  Hypoxanthine => IMP. IMP + Diphosphate <=> Hypoxanthine + 5-Phospho-alpha-D-ribose 1-diphosphate (R01132, EC 2.4.2.8). Catalysed by hypoxanthine phosphoribosyltransferase: hpt (N7E60_02435).
  Adenine <=> Deoxyadenosine. Deoxyadenosine + Orthophosphate <=> Adenine + 2-Deoxy-D-ribose 1-phosphate (R02557, EC 2.4.2.1). Catalysed by purine-nucleoside phosphorylase: deoD.
  dAMP <=> dADP. ATP + dAMP <=> ADP + dADP (R01547, EC 2.7.4.3). Catalysed by adenylate kinase: adk.
  dAMP <=> Deoxyadenosine. dAMP + H2O <=> Deoxyadenosine + Orthophosphate (R02088, EC 3.1.3.5, 3.1.3.89). Catalysed by 5'-nucleotidase: N7E60_15840; 5'/3'-nucleotidase: surE; 5'-deoxynucleotidase: yfbR (N7E60_10390); 5'-nucleotidase / UDP-sugar diphosphatase: ushA.
  Deoxyadenosine => Deoxyinosine. Deoxyadenosine + H2O <=> Deoxyinosine + Ammonia (R02556, EC 3.5.4.4). Catalysed by adenosine deaminase: add.
  Deoxyinosine <=> Hypoxanthine. Deoxyinosine + Orthophosphate <=> Hypoxanthine + 2-Deoxy-D-ribose 1-phosphate (R02748, EC 2.4.2.1). Catalysed by purine-nucleoside phosphorylase: deoD.
  AMP <=> Adenine. AMP + Diphosphate <=> Adenine + 5-Phospho-alpha-D-ribose 1-diphosphate (R00190, EC 2.4.2.7). Catalysed by adenine phosphoribosyltransferase: apt.
  Inosine <=> IMP. ATP + Inosine <=> ADP + IMP (R01131, EC 2.7.1.73). Catalysed by inosine kinase: N7E60_05010.
  Adenosine <=> Adenine. Adenosine + Orthophosphate <=> Adenine + alpha-D-Ribose 1-phosphate (R01561, EC 2.4.2.1). Catalysed by purine-nucleoside phosphorylase: deoD; purine-nucleoside/S-methyl-5'-thioadenosine phosphorylase / adenosine deaminase: pgeF.
  Xanthine => Xanthosine 5'-phosphate. Xanthosine 5'-phosphate + Diphosphate <=> Xanthine + 5-Phospho-alpha-D-ribose 1-diphosphate (R02142, EC 2.4.2.22, 2.4.2.8). Catalysed by hypoxanthine phosphoribosyltransferase: hpt; xanthine phosphoribosyltransferase: gpt (N7E60_03835).
  Xanthosine 5'-phosphate => Xanthosine. Xanthosine 5'-phosphate + H2O <=> Xanthosine + Orthophosphate (R02719, EC 3.1.3.5). Catalysed by 5'-nucleotidase: N7E60_15840; 5'/3'-nucleotidase: surE; 5'-nucleotidase / UDP-sugar diphosphatase: ushA.
  Xanthosine <=> Xanthine. Xanthosine + Orthophosphate <=> Xanthine + alpha-D-Ribose 1-phosphate (R02297, EC 2.4.2.1). Catalysed by purine-nucleoside phosphorylase: deoD.
  Carbamoyl phosphate => HCO3- + Ammonia. ATP + Ammonia + HCO3- <=> ADP + Carbamoyl phosphate + H2O (R00150, EC 2.7.2.2). Catalysed by carbamate kinase: arcC (N7E60_12115).
  P1,P4-Bis(5'-adenosyl)tetraphosphate => ADP. P1,P4-Bis(5'-adenosyl)tetraphosphate + H2O <=> 2 ADP (R00125, EC 3.6.1.41). Catalysed by bis(5'-nucleosyl)-tetraphosphatase (symmetrical): apaH (N7E60_12395).
  ATP => AMP. ATP + H2O <=> AMP + Diphosphate (R00087, EC 3.6.1.9). Catalysed by nucleoside triphosphate diphosphatase: mazG (N7E60_02950).
  ATP => 3',5'-Cyclic AMP. ATP <=> 3',5'-Cyclic AMP + Diphosphate (R00089, EC 4.6.1.1). Catalysed by adenylate cyclase, class 1: N7E60_13585.
  3',5'-Cyclic AMP => AMP. 3',5'-Cyclic AMP + H2O <=> AMP (R00191, EC 3.1.4.53). Catalysed by 3',5'-cyclic-AMP phosphodiesterase: cpdA (N7E60_12160).
  ATP => dATP. ATP + Formate <=> dATP + CO2 + H2O (R11634, EC 1.1.98.6). Catalysed by ribonucleoside-triphosphate reductase (formate): nrdD (N7E60_15795).
  GMP <=> Guanosine. ATP + Guanosine <=> ADP + GMP (R01228, EC 2.7.1.73). Catalysed by inosine kinase: N7E60_05010.
  Guanine => GMP. GMP + Diphosphate <=> Guanine + 5-Phospho-alpha-D-ribose 1-diphosphate (R01229, EC 2.4.2.22, 2.4.2.8). Catalysed by hypoxanthine phosphoribosyltransferase: hpt; xanthine phosphoribosyltransferase: gpt.
  dGTP => dGMP. dGTP + H2O <=> dGMP + Diphosphate (R01855, EC 3.6.1.-). Catalysed by XTP/dITP diphosphohydrolase: rdgB (N7E60_12020).
  dGMP <=> Deoxyguanosine. dGMP + H2O <=> Deoxyguanosine + Orthophosphate (R01968, EC 3.1.3.5, 3.1.3.89). Catalysed by 5'-nucleotidase: N7E60_15840; 5'/3'-nucleotidase: surE; 5'-deoxynucleotidase: yfbR; 5'-nucleotidase / UDP-sugar diphosphatase: ushA.
  dGMP <=> dGDP. ATP + dGMP <=> ADP + dGDP (R02090, EC 2.7.4.8). Catalysed by guanylate kinase: gmk.
  N6-Succino-2-amino-2'-deoxyadenylate => dZMP. N6-Succino-2-amino-2'-deoxyadenylate <=> dZMP + Fumarate (R12851, EC 4.3.2.2). Catalysed by adenylosuccinate lyase: purB.
  dZMP => dZDP. dZMP + ATP <=> dZDP + ADP (R12852, EC 2.7.4.8). Catalysed by guanylate kinase: gmk.
  dZDP => dZTP. dZDP + ATP <=> dZTP + ADP (R12853, EC 2.7.4.6). Catalysed by nucleoside-diphosphate kinase: ndk.
  Deoxyguanosine <=> Guanine. Deoxyguanosine + Orthophosphate <=> Guanine + 2-Deoxy-D-ribose 1-phosphate (R01969, EC 2.4.2.1). Catalysed by purine-nucleoside phosphorylase: deoD.
  dGTP => Deoxyguanosine. dGTP + H2O <=> Deoxyguanosine + Triphosphate (R01856, EC 3.1.5.1). Catalysed by dGTPase: N7E60_09105, N7E60_10385, dgt (N7E60_11460).
  GTP => GMP. GTP + H2O <=> GMP + Diphosphate (R00426, EC 3.6.1.9). Catalysed by nucleoside triphosphate diphosphatase: mazG.
  GTP => Guanosine 3'-diphosphate 5'-triphosphate. ATP + GTP <=> AMP + Guanosine 3'-diphosphate 5'-triphosphate (R00429, EC 2.7.6.5). Catalysed by GTP pyrophosphokinase: relA (N7E60_02945); GTP diphosphokinase / guanosine-3',5'-bis(diphosphate) 3'-diphosphatase: spoT (N7E60_00635).
  Guanosine 3'-diphosphate 5'-triphosphate <=> Guanosine 3',5'-bis(diphosphate). Guanosine 3'-diphosphate 5'-triphosphate + H2O <=> Guanosine 3',5'-bis(diphosphate) + Orthophosphate (R03409, EC 3.6.1.11, 3.6.1.40). Catalysed by exopolyphosphatase / guanosine-5'-triphosphate,3'-diphosphate pyrophosphatase: gppA (N7E60_00305), ppx (N7E60_11280).
  Guanosine 3',5'-bis(diphosphate) <=> GDP. Guanosine 3',5'-bis(diphosphate) + H2O <=> GDP + Diphosphate (R00336, EC 3.1.7.2). Catalysed by GTP diphosphokinase / guanosine-3',5'-bis(diphosphate) 3'-diphosphatase: spoT.
  GTP => 3',5'-Cyclic GMP. GTP <=> 3',5'-Cyclic GMP + Diphosphate (R00434, EC 4.6.1.1). Catalysed by adenylate cyclase, class 1: N7E60_13585.
  GTP => dGTP. GTP + Formate <=> dGTP + CO2 + H2O (R11633, EC 1.1.98.6). Catalysed by ribonucleoside-triphosphate reductase (formate): nrdD.
  ITP => IDP. ITP + H2O <=> IDP + Orthophosphate (R00719, EC 3.6.1.73). Catalysed by inosine/xanthosine triphosphatase: yjjX (N7E60_11490).
  IDP <=> ITP. ATP + IDP <=> ADP + ITP (R00722, EC 2.7.4.6). Catalysed by nucleoside-diphosphate kinase: ndk.
  ITP => IMP. ITP + H2O <=> IMP + Diphosphate (R00720, EC 3.6.1.66). Catalysed by XTP/dITP diphosphohydrolase: rdgB; nucleoside triphosphate diphosphatase: mazG.
  ADP-ribose => D-Ribose 5-phosphate. ADP-ribose + H2O <=> AMP + D-Ribose 5-phosphate (R01054, EC 3.6.1.13, 3.6.1.-). Catalysed by ADP-ribose diphosphatase: nudF (N7E60_12170), N7E60_16080; ADP compounds hydrolase: nudE (N7E60_13330).
  alpha-D-Ribose 1-phosphate <=> D-Ribose 5-phosphate (R01057, EC 5.4.2.2, 5.4.2.7). Catalysed by phosphoglucomutase: pgm (N7E60_05080); phosphopentomutase: N7E60_11540.
  XTP => Xanthosine 5'-phosphate. XTP + H2O <=> Xanthosine 5'-phosphate + Diphosphate (R02720, EC 3.6.1.66). Catalysed by XTP/dITP diphosphohydrolase: rdgB.
  dIDP <=> dITP. ATP + dIDP <=> ADP + dITP (R03530, EC 2.7.4.6). Catalysed by nucleoside-diphosphate kinase: ndk.
  dITP => 2'-Deoxyinosine 5'-phosphate. dITP + H2O <=> 2'-Deoxyinosine 5'-phosphate + Diphosphate (R03531, EC 3.6.1.66). Catalysed by XTP/dITP diphosphohydrolase: rdgB.
  2',3'-Cyclic AMP => 3'-AMP. 2',3'-Cyclic AMP + H2O <=> 3'-AMP (R03537, EC 3.1.4.16). Catalysed by 2',3'-cyclic-nucleotide 2'-phosphodiesterase / 3'-nucleotidase: N7E60_12555.
  3'-AMP => Adenosine. 3'-AMP + H2O <=> Adenosine + Orthophosphate (R01562, EC 3.1.3.6). Catalysed by 2',3'-cyclic-nucleotide 2'-phosphodiesterase / 3'-nucleotidase: N7E60_12555; 5'/3'-nucleotidase: surE.
  2',3'-Cyclic GMP => Guanosine 3'-phosphate. 2',3'-Cyclic GMP + H2O <=> Guanosine 3'-phosphate (R05135, EC 3.1.4.16). Catalysed by 2',3'-cyclic-nucleotide 2'-phosphodiesterase / 3'-nucleotidase: N7E60_12555.
  Guanosine 3'-phosphate => Guanosine. Guanosine 3'-phosphate + H2O <=> Guanosine + Orthophosphate (R02148, EC 3.1.3.6). Catalysed by 2',3'-cyclic-nucleotide 2'-phosphodiesterase / 3'-nucleotidase: N7E60_12555; 5'/3'-nucleotidase: surE.
  Sulfate => Adenylyl sulfate. ATP + Sulfate <=> Diphosphate + Adenylyl sulfate (R00529, EC 2.7.7.4). Catalysed by sulfate adenylyltransferase subunit 1: cysN (N7E60_12540); sulfate adenylyltransferase subunit 2: cysD (N7E60_12545).
  Adenylyl sulfate => 3'-Phosphoadenylyl sulfate. ATP + Adenylyl sulfate <=> ADP + 3'-Phosphoadenylyl sulfate (R00509, EC 2.7.1.25). Catalysed by adenylylsulfate kinase: cysC (N7E60_12530).

Name of this pathway: Purine metabolism - Salinivibrio proteolyticus
KEGG pathway spro00230
Class: Metabolism > Nucleotide metabolism

Modules complete in this genome
  De novo purine biosynthesis, PRPP + glutamine => IMP (M00048)
  Adenine ribonucleotide biosynthesis, IMP => ADP,ATP (M00049)
  Guanine ribonucleotide biosynthesis, IMP => GDP,GTP (M00050)
  Deoxyribonucleotide biosynthesis, ADP/GDP/CDP/UDP => dATP/dGTP/dCTP/dUTP (M00053)
  PRPP biosynthesis, ribose-5P => PRPP (M00005)
